# Pentose phosphate pathway - Delftia acidovorans
KEGG pathway dac00030
Organism: Delftia acidovorans (Prokaryotes > Bacteria > Betaproteobacteria > Delftia)
Genes are placed on KEGG's reference pathway by orthology. The organism may not use every step.
Class: Metabolism > Carbohydrate metabolism

The pentose phosphate pathway is a process of glucose turnover that produces NADPH as reducing equivalents and pentoses as essential parts of nucleotides. There are two different phases in the pathway. One is irreversible oxidative phase in which glucose-6P is converted to ribulose-5P by oxidative decarboxylation, and NADPH is generated. The other is reversible non-oxidative phase in which phosphorylated sugars are interconverted to generate xylulose-5P, ribulose-5P, and ribose-5P. Phosphoribosyl pyrophosphate (PRPP) formed from ribose-5P is an activated compound used in the biosynthesis of histidine and purine/pyrimidine nucleotides. This pathway map also shows the Entner-Doudoroff pathway where 6-P-gluconate is dehydrated and then cleaved into pyruvate and glyceraldehyde-3P.

Pentose phosphate pathway, non-oxidative phase, fructose-6P => ribose-5P (module M00007, complete in this genome)
(1) D-Fructose 6-phosphate + D-Glyceraldehyde 3-phosphate <=> D-Erythrose 4-phosphate + D-Xylulose 5-phosphate (R01067, EC 2.2.1.1). Catalysed by transketolase: Daci_0727, Daci_0728, Daci_0938.
(2) D-Erythrose 4-phosphate + D-Fructose 6-phosphate <=> Sedoheptulose 7-phosphate + D-Glyceraldehyde 3-phosphate. Sedoheptulose 7-phosphate + D-Glyceraldehyde 3-phosphate <=> D-Erythrose 4-phosphate + D-Fructose 6-phosphate (R08575, EC 2.2.1.2). Catalysed by transaldolase: Daci_5675.
(3) Sedoheptulose 7-phosphate + D-Glyceraldehyde 3-phosphate <=> D-Ribose 5-phosphate + D-Xylulose 5-phosphate (R01641, EC 2.2.1.1). Catalysed by transketolase: Daci_0727, Daci_0728, Daci_0938.
(4) D-Xylulose 5-phosphate <=> D-Ribulose 5-phosphate. D-Ribulose 5-phosphate <=> D-Xylulose 5-phosphate (R01529, EC 5.1.3.1). Catalysed by ribulose-phosphate 3-epimerase: Daci_0722.
(5) D-Ribulose 5-phosphate <=> D-Ribose 5-phosphate. D-Ribose 5-phosphate <=> D-Ribulose 5-phosphate (R01056, EC 5.3.1.6). Catalysed by ribose 5-phosphate isomerase A: Daci_3987; ribose 5-phosphate isomerase B: Daci_4584.

Entner-Doudoroff pathway, glucose-6P => glyceraldehyde-3P + pyruvate (module M00008, complete in this genome)
(1) beta-D-Glucose 6-phosphate => D-Glucono-1,5-lactone 6-phosphate. beta-D-Glucose 6-phosphate + NADP+ <=> D-Glucono-1,5-lactone 6-phosphate + NADPH + H+ (R02736, EC 1.1.1.363, 1.1.1.49). Catalysed by glucose-6-phosphate 1-dehydrogenase: Daci_5599.
(2) D-Glucono-1,5-lactone 6-phosphate => 6-Phospho-D-gluconate. D-Glucono-1,5-lactone 6-phosphate + H2O <=> 6-Phospho-D-gluconate (R02035, EC 3.1.1.31). Catalysed by 6-phosphogluconolactonase: Daci_4552.
(3) 6-Phospho-D-gluconate => 2-Dehydro-3-deoxy-6-phospho-D-gluconate. 6-Phospho-D-gluconate <=> 2-Dehydro-3-deoxy-6-phospho-D-gluconate + H2O (R02036, EC 4.2.1.12). Catalysed by phosphogluconate dehydratase: Daci_3765.
(4) 2-Dehydro-3-deoxy-6-phospho-D-gluconate <=> D-Glyceraldehyde 3-phosphate + Pyruvate (R05605, EC 4.1.2.14). Catalysed by 2-dehydro-3-deoxyphosphogluconate aldolase / (4S)-4-hydroxy-2-oxoglutarate aldolase: Daci_3766.

Pentose phosphate pathway (Pentose phosphate cycle) (module M00004, partly present)
(1) beta-D-Glucose 6-phosphate => D-Glucono-1,5-lactone 6-phosphate. Reaction R02736 (Daci_5599), as in step 1 of module M00008. Alternatively: beta-D-Glucose 6-phosphate + NAD+ <=> D-Glucono-1,5-lactone 6-phosphate + NADH + H+ (R10907, EC 1.1.1.363). Catalysed by glucose-6-phosphate 1-dehydrogenase: Daci_5599.
(2) D-Glucono-1,5-lactone 6-phosphate => 6-Phospho-D-gluconate. Reaction R02035 (Daci_4552), as in step 2 of module M00008.
(3) 6-Phospho-D-gluconate => D-Ribulose 5-phosphate. Reaction R01528 or R10221. No gene is listed for this step.
(4) D-Ribulose 5-phosphate <=> D-Xylulose 5-phosphate. Reaction R01529 (Daci_0722), as in step 4 of module M00007.
(5) From the product of step 3: D-Ribulose 5-phosphate <=> D-Ribose 5-phosphate. Reaction R01056 (Daci_3987, Daci_4584), as in step 5 of module M00007.
(6) D-Ribose 5-phosphate + D-Xylulose 5-phosphate <=> Sedoheptulose 7-phosphate + D-Glyceraldehyde 3-phosphate. Reaction R01641 (Daci_0727, Daci_0728, Daci_0938), as in step 3 of module M00007.
(7) Sedoheptulose 7-phosphate + D-Glyceraldehyde 3-phosphate <=> D-Erythrose 4-phosphate + D-Fructose 6-phosphate. Reaction R08575 (Daci_5675), as in step 2 of module M00007.
(8) D-Erythrose 4-phosphate + D-Xylulose 5-phosphate <=> D-Fructose 6-phosphate + D-Glyceraldehyde 3-phosphate. Reaction R01067 (Daci_0727, Daci_0728, Daci_0938), as in step 1 of module M00007.
(9) D-Fructose 6-phosphate <=> alpha-D-Glucose 6-phosphate. alpha-D-Glucose 6-phosphate <=> D-Fructose 6-phosphate (R13199, EC 5.3.1.9). Catalysed by glucose-6-phosphate isomerase: Daci_5598, Daci_5674.
(10) alpha-D-Glucose 6-phosphate <=> beta-D-Glucose 6-phosphate (R02739, EC 5.3.1.9). Catalysed by glucose-6-phosphate isomerase: Daci_5598, Daci_5674.

Formaldehyde assimilation, ribulose monophosphate pathway (module M00345, partly present)
(1) D-Ribulose 5-phosphate + Formaldehyde <=> D-arabino-Hex-3-ulose 6-phosphate. Reaction R05338. No gene is listed for this step.
(2) D-arabino-Hex-3-ulose 6-phosphate <=> D-Fructose 6-phosphate. Reaction R05339. No gene is listed for this step.
(3) D-Fructose 6-phosphate => D-Fructose 1,6-bisphosphate. ATP + D-Fructose 6-phosphate <=> ADP + D-Fructose 1,6-bisphosphate (R00756, EC 2.7.1.11). Catalysed by ATP-dependent phosphofructokinase / diphosphate-dependent phosphofructokinase: Daci_5255.
(4) D-Fructose 1,6-bisphosphate <=> D-Glyceraldehyde 3-phosphate. D-Fructose 1,6-bisphosphate <=> Glycerone phosphate + D-Glyceraldehyde 3-phosphate (R01068, EC 4.1.2.13). Catalysed by fructose-bisphosphate aldolase, class II: Daci_0935.

Further reactions
* D-Ribose 5-phosphate <=> 5-Phospho-alpha-D-ribose 1-diphosphate. ATP + D-Ribose 5-phosphate <=> AMP + 5-Phospho-alpha-D-ribose 1-diphosphate (R01049, EC 2.7.6.1). Catalysed by ribose-phosphate pyrophosphokinase: Daci_5433.
* D-Fructose 6-phosphate <=> D-Fructose 1,6-bisphosphate. Diphosphate + D-Fructose 6-phosphate <=> Orthophosphate + D-Fructose 1,6-bisphosphate (R00764, EC 2.7.1.90). Catalysed by ATP-dependent phosphofructokinase / diphosphate-dependent phosphofructokinase: Daci_5255.
* D-Fructose 1,6-bisphosphate => D-Fructose 6-phosphate. D-Fructose 1,6-bisphosphate + H2O <=> D-Fructose 6-phosphate + Orthophosphate (R00762, EC 3.1.3.11). Catalysed by fructose-1,6-bisphosphatase I: Daci_3263.
* alpha-D-Glucose 6-phosphate <=> beta-D-Fructose 6-phosphate (R02740, EC 5.3.1.9). Catalysed by glucose-6-phosphate isomerase: Daci_5598, Daci_5674.
* D-Gluconic acid => 6-Phospho-D-gluconate. ATP + D-Gluconic acid <=> ADP + 6-Phospho-D-gluconate (R01737, EC 2.7.1.12). Catalysed by gluconokinase: Daci_3761.
* D-Gluconic acid <=> 2-Keto-D-gluconic acid. D-Gluconic acid + NADP+ <=> 2-Keto-D-gluconic acid + NADPH + H+ (R01739, EC 1.1.1.215). Catalysed by glyoxylate/hydroxypyruvate/2-ketogluconate reductase: Daci_4738.
* D-Glycerate => 2-Phospho-D-glycerate. D-Glycerate + ATP <=> 2-Phospho-D-glycerate + ADP (R08572, EC 2.7.1.165). Catalysed by glycerate 2-kinase: Daci_2115.
* D-Glucono-1,5-lactone => D-Gluconic acid. D-Glucono-1,5-lactone + H2O <=> D-Gluconic acid (R01519, EC 3.1.1.17). Catalysed by gluconolactonase: Daci_0257, Daci_2283, Daci_4272.
* D-Glucose => D-Glucono-1,5-lactone. D-Glucose + Ubiquinone <=> D-Glucono-1,5-lactone + Ubiquinol (R06620, EC 1.1.5.2). Catalysed by quinoprotein glucose dehydrogenase: Daci_0342.

Compounds on the reference map, across all species
Pyruvate; D-Glucose; D-Fructose 6-phosphate; D-Ribose 5-phosphate; D-Glyceraldehyde 3-phosphate; 5-Phospho-alpha-D-ribose 1-diphosphate; D-Ribose; 3-Phospho-D-glycerate; D-Glucono-1,5-lactone; D-Ribulose 5-phosphate; 2-Dehydro-3-deoxy-D-gluconate; beta-D-Glucose; D-Xylulose 5-phosphate; D-Gluconic acid; D-Glycerate; D-Erythrose 4-phosphate; 6-Phospho-D-gluconate; D-Fructose 1,6-bisphosphate; D-Glyceraldehyde; alpha-D-Ribose 1-phosphate; 2-Phospho-D-glycerate; alpha-D-Glucose 6-phosphate; 2-Deoxy-D-ribose 1-phosphate; 2-Deoxy-D-ribose 5-phosphate; D-Ribose 1,5-bisphosphate; beta-D-Glucose 6-phosphate; D-Ribulose 1,5-bisphosphate; 6-Phospho-2-dehydro-D-gluconate; D-Glucono-1,5-lactone 6-phosphate; Deoxyribose; Sedoheptulose; 2-Amino-2-deoxy-D-gluconate; 2-Dehydro-3-deoxy-6-phospho-D-gluconate; Sedoheptulose 7-phosphate; D-arabino-Hex-3-ulose 6-phosphate; 2-Keto-D-gluconic acid; D-Glucosaminate-6-phosphate

Modules complete in this genome
* PRPP biosynthesis, ribose-5P => PRPP (M00005)
* Pentose phosphate pathway, non-oxidative phase, fructose-6P => ribose-5P (M00007)
* Entner-Doudoroff pathway, glucose-6P => glyceraldehyde-3P + pyruvate (M00008)

Related pathways
* Glycolysis / Gluconeogenesis; Pentose and glucuronate interconversions; Galactose metabolism; Purine metabolism; Pyrimidine metabolism; Histidine metabolism; Glyoxylate and dicarboxylate metabolism; Vitamin B6 metabolism
